A KEGG organism pathway
Organism: Aeromonas caviae (Prokaryotes > Bacteria > other Gammaproteobacteria > Aeromonas)
Genes are placed on KEGG's reference pathway by orthology. The organism may not use every step.
Only part of this genome's gene assignments is listed here.

Reactions:
(6Z,9Z,12Z,15Z,18Z,21Z)-Tetracosahexaenoyl-CoA => (2E,6Z,9Z,12Z,15Z,18Z,21Z)-Tetracosaheptaenoyl-CoA. (6Z,9Z,12Z,15Z,18Z,21Z)-Tetracosahexaenoyl-CoA + Oxygen <=> (2E,6Z,9Z,12Z,15Z,18Z,21Z)-Tetracosaheptaenoyl-CoA + Hydrogen peroxide (R07934, EC 1.3.3.6). Catalysed by acyl-CoA oxidase: VI35_08295.
(6Z,9Z,12Z,15Z,18Z)-Tetracosapentaenoyl-CoA => (2E,6Z,9Z,12Z,15Z,18Z)-Tetracosahexaenoyl-CoA. (6Z,9Z,12Z,15Z,18Z)-Tetracosapentaenoyl-CoA + Oxygen <=> (2E,6Z,9Z,12Z,15Z,18Z)-Tetracosahexaenoyl-CoA + Hydrogen peroxide (R07950, EC 1.3.3.6). Catalysed by acyl-CoA oxidase: VI35_08295.
Palmitoyl-CoA => Hexadecanoic acid. Palmitoyl-CoA + H2O <=> CoA + Hexadecanoic acid (R01274, EC 3.1.2.2, 3.1.2.20, 3.1.2.-). Catalysed by acyl-CoA thioesterase I: VI35_14745; acyl-CoA thioesterase II: tesB (VI35_13990); acyl-CoA thioesterase: VI35_06700.
Stearoyl-CoA => Oleoyl-CoA. Stearoyl-CoA + 2 Ferrocytochrome b5 + Oxygen + 2 H+ <=> Oleoyl-CoA + 2 Ferricytochrome b5 + 2 H2O (R02222, EC 1.14.19.1). Catalysed by stearoyl-CoA desaturase (Delta-9 desaturase): VI35_19590.
Palmitoyl-CoA => Palmitoleoyl-CoA. Palmitoyl-CoA + 2 Ferrocytochrome b5 + Oxygen + 2 H+ <=> Palmitoleoyl-CoA + 2 Ferricytochrome b5 + 2 H2O (R12173, EC 1.14.19.1). Catalysed by stearoyl-CoA desaturase (Delta-9 desaturase): VI35_19590.

The pathway described above: Biosynthesis of unsaturated fatty acids - Aeromonas caviae
KEGG pathway acav01040
Class: Metabolism > Lipid metabolism
